Organism: Frankia torreyi. Proteins placed by automatic annotation (unreviewed entries).

Sub-pathway: (S)-dihydroorotate from bicarbonate
Step 1 of 3: carbamoyl-phosphate synthase (glutamine-hydrolyzing) (EC 6.3.5.5); glutaminase (EC 3.5.1.2). Genes: carA (FF36_04360, A0A0D8BAV5)
  hydrogencarbonate + L-glutamine + 2 ATP + H2O = carbamoyl phosphate + L-glutamate + 2 ADP + phosphate + 2 H(+) [RHEA:18633]
  L-glutamine + H2O = L-glutamate + NH4(+) [RHEA:15889]
Step 1 of 3: carbamoyl-phosphate synthase (glutamine-hydrolyzing) (EC 6.3.5.5); carbamoyl-phosphate synthase (ammonia) (EC 6.3.4.16). Genes: carB (FF36_04361, A0A0D8BD54)
  hydrogencarbonate + L-glutamine + 2 ATP + H2O = carbamoyl phosphate + L-glutamate + 2 ADP + phosphate + 2 H(+) [RHEA:18633]
  hydrogencarbonate + NH4(+) + 2 ATP = carbamoyl phosphate + 2 ADP + phosphate + 2 H(+) [RHEA:18029]
Step 2 of 3: aspartate carbamoyltransferase (EC 2.1.3.2). Genes: pyrB (FF36_04357, A0A0D8BAM5)
  carbamoyl phosphate + L-aspartate = N-carbamoyl-L-aspartate + phosphate + H(+) [RHEA:20013]
Step 3 of 3: dihydroorotase (EC 3.5.2.3). Genes: pyrC (FF36_04358, A0A0D8BBJ5)
  (S)-dihydroorotate + H2O = N-carbamoyl-L-aspartate + H(+) [RHEA:24296]

Sub-pathway: UMP from orotate
Step 1 of 2: orotate phosphoribosyltransferase (EC 2.4.2.10). Genes: pyrE (FF36_02489, A0A0D8BGW2)
  orotidine 5'-phosphate + diphosphate = orotate + 5-phospho-alpha-D-ribose 1-diphosphate [RHEA:10380]
Step 2 of 2: orotidine-5'-phosphate decarboxylase (EC 4.1.1.23). Genes: FF36_04362 (A0A0D8BAN1), FF36_00894 (A0A0D8BL76)
  orotidine 5'-phosphate + H(+) = UMP + CO2 [RHEA:11596]

Not placed at a step:
Other members. Genes: FF36_00088 (A0A0D8BMZ7)

Pathway: UMP biosynthesis via de novo pathway (pyrimidine metabolism) in Frankia torreyi.
